# Photosynthesis > photophosphorylation > chlororespiration > NADH dehydrogenase-like (NDH) complex > membrane subcomplex M > NdhG component

Organism: Arabidopsis thaliana
Source: MapMan bin assignment (Mercator4 X4, Ensembl Plants 39)

Genes assigned to this bin (1):
- ndhG (NADH dehydrogenase subunit 6)

Identifier: 1.1.8.1.1.7
Parent bin: Photosynthesis > photophosphorylation > chlororespiration > NADH dehydrogenase-like (NDH) complex > membrane subcomplex M
